# DNA damage response > nucleotide excision repair (NER) > global genome nucleotide excision repair (GG-NER) > multifunctional centrin (CEN1/2)

Organism: Spirodela polyrhiza
Source: MapMan bin assignment (MapMan store resource 545)

Genes assigned to this bin (1):
- spipo2g0046500

Identifier: 14.6.1.1
Parent bin: DNA damage response > nucleotide excision repair (NER) > global genome nucleotide excision repair (GG-NER)
